Glycerolipid metabolism in Lachancea fermentati (part 4 of 4)
Subsystem of ecModel_batch (Yeast-Species-GEMs, ec_Lachancea_fermentati_GEM), a genome-scale metabolic model of Lachancea fermentati. It holds 443 reactions and 28 genes.

313. 1-acyl-sn-glycerol-3-phosphate acyltransferase (1-16:1, 2-18:1), ER membrane (No1) (r_2335No1)
   0.0037037 prot_A0A1G4MD39 [cytoplasm] + pmet_r_2335 [endoplasmic reticulum membrane] → CoA [endoplasmic reticulum membrane] + phosphatidate (1-16:1, 2-18:1) [endoplasmic reticulum membrane]
   Genes: SLC1 [A0A1G4MD39_LACFM]

314. PA phosphatase (1-16:1, 2-18:1), ER membrane (r_2347), EC 3.1.3.4
   H2O + phosphatidate (1-16:1, 2-18:1) → phosphate + diglyceride (1-16:1, 2-18:1)  (endoplasmic reticulum membrane)
   Genes: PAH1 [A0A1G4MDL3_LACFM]

315. 1-acyl-sn-glycerol-3-phosphate acyltransferase (1-16:1, 2-18:1), ER membrane (No2) (r_2335No2)
   0.0037037 prot_A0A1G4MA38 [cytoplasm] + pmet_r_2335 [endoplasmic reticulum membrane] → CoA [endoplasmic reticulum membrane] + phosphatidate (1-16:1, 2-18:1) [endoplasmic reticulum membrane]
   Genes: ALE1 [A0A1G4MA38_LACFM]

316. glycerol-3-phosphate acyltransferase (18:0), ER membrane (r_2310), EC 2.3.1.15, 2.3.1.42
   stearoyl-CoA + glycerol 3-phosphate → CoA + 1-acyl-sn-glycerol 3-phosphate (18:0)  (endoplasmic reticulum membrane)
   Genes: GPT2 [YKR067W]

317. 1-acyl-sn-glycerol-3-phosphate acyltransferase (1-18:0, 2-16:1), ER membrane (r_2336), EC 2.3.1.23, 2.3.1.51
   palmitoleoyl-CoA(4-) + 1-acyl-sn-glycerol 3-phosphate (18:0) → CoA + phosphatidate (1-18:0, 2-16:1)  (endoplasmic reticulum membrane)
   Genes: ALE1 [A0A1G4MA38_LACFM]

318. PA phosphatase (1-18:0, 2-16:1), ER membrane (r_2348), EC 3.1.3.4
   H2O + phosphatidate (1-18:0, 2-16:1) → phosphate + diglyceride (1-18:0, 2-16:1)  (endoplasmic reticulum membrane)
   Genes: PAH1 [A0A1G4MDL3_LACFM]

319. 1-acyl-sn-glycerol-3-phosphate acyltransferase (1-18:0, 2-18:1), ER membrane (arm) (arm_r_2337)
   oleoyl-CoA + 1-acyl-sn-glycerol 3-phosphate (18:0) → pmet_r_2337  (endoplasmic reticulum membrane)
   Genes: SLC1 [A0A1G4MD39_LACFM] or ALE1 [A0A1G4MA38_LACFM]

320. 1-acyl-sn-glycerol-3-phosphate acyltransferase (1-18:0, 2-18:1), ER membrane (No1) (r_2337No1)
   0.0037037 prot_A0A1G4MD39 [cytoplasm] + pmet_r_2337 [endoplasmic reticulum membrane] → CoA [endoplasmic reticulum membrane] + phosphatidate (1-18:0, 2-18:1) [endoplasmic reticulum membrane]
   Genes: SLC1 [A0A1G4MD39_LACFM]

321. PA phosphatase (1-18:0, 2-18:1), ER membrane (r_2349), EC 3.1.3.4
   H2O + phosphatidate (1-18:0, 2-18:1) → phosphate + diglyceride (1-18:0, 2-18:1)  (endoplasmic reticulum membrane)
   Genes: PAH1 [A0A1G4MDL3_LACFM]

322. 1-acyl-sn-glycerol-3-phosphate acyltransferase (1-18:0, 2-18:1), ER membrane (No2) (r_2337No2)
   0.0037037 prot_A0A1G4MA38 [cytoplasm] + pmet_r_2337 [endoplasmic reticulum membrane] → CoA [endoplasmic reticulum membrane] + phosphatidate (1-18:0, 2-18:1) [endoplasmic reticulum membrane]
   Genes: ALE1 [A0A1G4MA38_LACFM]

323. glycerol-3-phosphate acyltransferase (18:1), ER membrane (r_2311), EC 2.3.1.15, 2.3.1.42
   oleoyl-CoA + glycerol 3-phosphate → CoA + 1-acyl-sn-glycerol 3-phosphate (18:1)  (endoplasmic reticulum membrane)
   Genes: GPT2 [YKR067W]

324. 1-acyl-sn-glycerol-3-phosphate acyltransferase (1-18:1, 2-16:1), ER membrane (r_2338), EC 2.3.1.23, 2.3.1.51
   palmitoleoyl-CoA(4-) + 1-acyl-sn-glycerol 3-phosphate (18:1) → CoA + phosphatidate (1-18:1, 2-16:1)  (endoplasmic reticulum membrane)
   Genes: ALE1 [A0A1G4MA38_LACFM]

325. PA phosphatase (1-18:1, 2-16:1), ER membrane (r_2350), EC 3.1.3.4
   H2O + phosphatidate (1-18:1, 2-16:1) → phosphate + diglyceride (1-18:1, 2-16:1)  (endoplasmic reticulum membrane)
   Genes: PAH1 [A0A1G4MDL3_LACFM]

326. 1-acyl-sn-glycerol-3-phosphate acyltransferase (1-18:1, 2-18:1), ER membrane (arm) (arm_r_2339)
   oleoyl-CoA + 1-acyl-sn-glycerol 3-phosphate (18:1) → pmet_r_2339  (endoplasmic reticulum membrane)
   Genes: SLC1 [A0A1G4MD39_LACFM] or ALE1 [A0A1G4MA38_LACFM]

327. 1-acyl-sn-glycerol-3-phosphate acyltransferase (1-18:1, 2-18:1), ER membrane (No1) (r_2339No1)
   0.0037037 prot_A0A1G4MD39 [cytoplasm] + pmet_r_2339 [endoplasmic reticulum membrane] → CoA [endoplasmic reticulum membrane] + phosphatidate (1-18:1, 2-18:1) [endoplasmic reticulum membrane]
   Genes: SLC1 [A0A1G4MD39_LACFM]

328. PA phosphatase (1-18:1, 2-18:1), ER membrane (r_2351), EC 3.1.3.4
   H2O + phosphatidate (1-18:1, 2-18:1) → phosphate + diglyceride (1-18:1, 2-18:1)  (endoplasmic reticulum membrane)
   Genes: PAH1 [A0A1G4MDL3_LACFM]

329. 1-acyl-sn-glycerol-3-phosphate acyltransferase (1-18:1, 2-18:1), ER membrane (No2) (r_2339No2)
   0.0037037 prot_A0A1G4MA38 [cytoplasm] + pmet_r_2339 [endoplasmic reticulum membrane] → CoA [endoplasmic reticulum membrane] + phosphatidate (1-18:1, 2-18:1) [endoplasmic reticulum membrane]
   Genes: ALE1 [A0A1G4MA38_LACFM]

330. dihydroxyacetone phosphate acyltransferase (16:0), ER membrane (r_2312), EC 2.3.1.15, 2.3.1.42
   palmitoyl-CoA + dihydroxyacetone phosphate → CoA + acylglycerone phosphate (16:0)  (endoplasmic reticulum membrane)
   Genes: SCT1 [A0A1G4MAX2_LACFM] or GPT2 [YKR067W]

331. dihydroxyacetone phosphate acyltransferase (16:1), ER membrane (r_2313), EC 2.3.1.15, 2.3.1.42
   palmitoleoyl-CoA(4-) + dihydroxyacetone phosphate → CoA + acylglycerone phosphate (16:1)  (endoplasmic reticulum membrane)
   Genes: SCT1 [A0A1G4MAX2_LACFM] or GPT2 [YKR067W]

332. dihydroxyacetone phosphate acyltransferase (18:0), ER membrane (r_2314), EC 2.3.1.15, 2.3.1.42
   stearoyl-CoA + dihydroxyacetone phosphate → CoA + acylglycerone phosphate (18:0)  (endoplasmic reticulum membrane)
   Genes: GPT2 [YKR067W]

333. dihydroxyacetone phosphate acyltransferase (18:1), ER membrane (r_2315), EC 2.3.1.15, 2.3.1.42
   oleoyl-CoA + dihydroxyacetone phosphate → CoA + acylglycerone phosphate (18:1)  (endoplasmic reticulum membrane)
   Genes: GPT2 [YKR067W]

334. glycerol-3-phosphate acyltransferase (16:0), lipid particle (r_2316), EC 2.3.1.15, 2.3.1.42
   glycerol 3-phosphate + palmitoyl-CoA → CoA + 1-acyl-sn-glycerol 3-phosphate (16:0)  (lipid particle)
   Genes: GPT2 [YKR067W]

335. 1-acyl-sn-glycerol-3-phosphate acyltransferase (1-16:0, 2-18:1), lipid particle (arm) (arm_r_2340)
   oleoyl-CoA + 1-acyl-sn-glycerol 3-phosphate (16:0) → pmet_r_2340  (lipid particle)
   Genes: SLC1 [A0A1G4MD39_LACFM] or TGL4 [A0A1G4MEB2_LACFM] or TGL5 [YOR081C]

336. 1-acyl-sn-glycerol-3-phosphate acyltransferase (1-16:0, 2-18:1), lipid particle (No1) (r_2340No1)
   0.0037037 prot_A0A1G4MD39 [cytoplasm] + pmet_r_2340 [lipid particle] → CoA [lipid particle] + phosphatidate (1-16:0, 2-18:1) [lipid particle]
   Genes: SLC1 [A0A1G4MD39_LACFM]

337. 1-acyl-sn-glycerol-3-phosphate acyltransferase (1-16:0, 2-18:1), lipid particle (No2) (r_2340No2)
   pmet_r_2340 [lipid particle] + 0.0037037 prot_A0A1G4MEB2 [cytoplasm] → CoA [lipid particle] + phosphatidate (1-16:0, 2-18:1) [lipid particle]
   Genes: TGL4 [A0A1G4MEB2_LACFM]

338. glycerol-3-phosphate acyltransferase (16:1), lipid particle (r_2317), EC 2.3.1.15, 2.3.1.42
   glycerol 3-phosphate + palmitoleoyl-CoA(4-) → CoA + 1-acyl-sn-glycerol 3-phosphate (16:1)  (lipid particle)
   Genes: GPT2 [YKR067W]

339. 1-acyl-sn-glycerol-3-phosphate acyltransferase (1-16:1, 2-18:1), lipid particle (arm) (arm_r_2341)
   oleoyl-CoA + 1-acyl-sn-glycerol 3-phosphate (16:1) → pmet_r_2341  (lipid particle)
   Genes: SLC1 [A0A1G4MD39_LACFM] or TGL4 [A0A1G4MEB2_LACFM] or TGL5 [YOR081C]

340. 1-acyl-sn-glycerol-3-phosphate acyltransferase (1-16:1, 2-18:1), lipid particle (No1) (r_2341No1)
   0.0037037 prot_A0A1G4MD39 [cytoplasm] + pmet_r_2341 [lipid particle] → CoA [lipid particle] + phosphatidate (1-16:1, 2-18:1) [lipid particle]
   Genes: SLC1 [A0A1G4MD39_LACFM]

341. 1-acyl-sn-glycerol-3-phosphate acyltransferase (1-16:1, 2-18:1), lipid particle (No2) (r_2341No2)
   0.0037037 prot_A0A1G4MEB2 [cytoplasm] + pmet_r_2341 [lipid particle] → CoA [lipid particle] + phosphatidate (1-16:1, 2-18:1) [lipid particle]
   Genes: TGL4 [A0A1G4MEB2_LACFM]

342. glycerol-3-phosphate acyltransferase (18:0), lipid particle (r_2318), EC 2.3.1.15, 2.3.1.42
   glycerol 3-phosphate + stearoyl-CoA → CoA + 1-acyl-sn-glycerol 3-phosphate (18:0)  (lipid particle)
   Genes: GPT2 [YKR067W]

343. 1-acyl-sn-glycerol-3-phosphate acyltransferase (1-18:0, 2-18:1), lipid particle (arm) (arm_r_2342)
   oleoyl-CoA + 1-acyl-sn-glycerol 3-phosphate (18:0) → pmet_r_2342  (lipid particle)
   Genes: SLC1 [A0A1G4MD39_LACFM] or TGL4 [A0A1G4MEB2_LACFM] or TGL5 [YOR081C]

344. 1-acyl-sn-glycerol-3-phosphate acyltransferase (1-18:0, 2-18:1), lipid particle (No1) (r_2342No1)
   0.0037037 prot_A0A1G4MD39 [cytoplasm] + pmet_r_2342 [lipid particle] → CoA [lipid particle] + phosphatidate (1-18:0, 2-18:1) [lipid particle]
   Genes: SLC1 [A0A1G4MD39_LACFM]

345. 1-acyl-sn-glycerol-3-phosphate acyltransferase (1-18:0, 2-18:1), lipid particle (No2) (r_2342No2)
   0.0037037 prot_A0A1G4MEB2 [cytoplasm] + pmet_r_2342 [lipid particle] → CoA [lipid particle] + phosphatidate (1-18:0, 2-18:1) [lipid particle]
   Genes: TGL4 [A0A1G4MEB2_LACFM]

346. glycerol-3-phosphate acyltransferase (18:1), lipid particle (r_2319), EC 2.3.1.15, 2.3.1.42
   glycerol 3-phosphate + oleoyl-CoA → CoA + 1-acyl-sn-glycerol 3-phosphate (18:1)  (lipid particle)
   Genes: GPT2 [YKR067W]

347. 1-acyl-sn-glycerol-3-phosphate acyltransferase (1-18:1, 2-18:1), lipid particle (arm) (arm_r_2343)
   oleoyl-CoA + 1-acyl-sn-glycerol 3-phosphate (18:1) → pmet_r_2343  (lipid particle)
   Genes: SLC1 [A0A1G4MD39_LACFM] or TGL4 [A0A1G4MEB2_LACFM] or TGL5 [YOR081C]

348. 1-acyl-sn-glycerol-3-phosphate acyltransferase (1-18:1, 2-18:1), lipid particle (No1) (r_2343No1)
   0.0037037 prot_A0A1G4MD39 [cytoplasm] + pmet_r_2343 [lipid particle] → CoA [lipid particle] + phosphatidate (1-18:1, 2-18:1) [lipid particle]
   Genes: SLC1 [A0A1G4MD39_LACFM]

349. 1-acyl-sn-glycerol-3-phosphate acyltransferase (1-18:1, 2-18:1), lipid particle (No2) (r_2343No2)
   0.0037037 prot_A0A1G4MEB2 [cytoplasm] + pmet_r_2343 [lipid particle] → CoA [lipid particle] + phosphatidate (1-18:1, 2-18:1) [lipid particle]
   Genes: TGL4 [A0A1G4MEB2_LACFM]

350. dihydroxyacetone phosphate acyltransferase (16:0), lipid particle (r_2320), EC 2.3.1.15, 2.3.1.42
   dihydroxyacetone phosphate + palmitoyl-CoA → CoA + acylglycerone phosphate (16:0)  (lipid particle)
   Genes: GPT2 [YKR067W]

351. dihydroxyacetone phosphate acyltransferase (16:1), lipid particle (r_2321), EC 2.3.1.15, 2.3.1.42
   dihydroxyacetone phosphate + palmitoleoyl-CoA(4-) → CoA + acylglycerone phosphate (16:1)  (lipid particle)
   Genes: GPT2 [YKR067W]

352. dihydroxyacetone phosphate acyltransferase (18:0), lipid particle (r_2322), EC 2.3.1.15, 2.3.1.42
   dihydroxyacetone phosphate + stearoyl-CoA → CoA + acylglycerone phosphate (18:0)  (lipid particle)
   Genes: GPT2 [YKR067W]

353. dihydroxyacetone phosphate acyltransferase (18:1), lipid particle (r_2323), EC 2.3.1.15, 2.3.1.42
   dihydroxyacetone phosphate + oleoyl-CoA → CoA + acylglycerone phosphate (18:1)  (lipid particle)
   Genes: GPT2 [YKR067W]

354. DGPP phosphatase (1-16:0, 2-16:1), vacuolar membrane (r_3224), EC 3.1.3.4, 3.1.3.81
   H2O + 1,2-diacylglycerol 3-diphosphate (1-16:0, 2-16:1) → phosphatidate (1-16:0, 2-16:1) + phosphate + H+  (vacuolar membrane)
   Genes: DPP1 [A0A1G4M6Q2_LACFM]

355. PA phosphatase (1-16:0, 2-16:1), vacuolar membrane (r_2352), EC 3.1.3.4, 3.1.3.81
   phosphatidate (1-16:0, 2-16:1) + H2O → phosphate + diglyceride (1-16:0, 2-16:1)  (vacuolar membrane)
   Genes: DPP1 [A0A1G4M6Q2_LACFM]

356. DGPP phosphatase (1-16:1, 2-16:1), vacuolar membrane (r_3225), EC 3.1.3.4, 3.1.3.81
   H2O + 1,2-diacylglycerol 3-diphosphate (1-16:1, 2-16:1) → phosphate + phosphatidate (1-16:1, 2-16:1) + H+  (vacuolar membrane)
   Genes: DPP1 [A0A1G4M6Q2_LACFM]

357. PA phosphatase (1-16:1, 2-16:1), vacuolar membrane (r_2354), EC 3.1.3.4, 3.1.3.81
   H2O + phosphatidate (1-16:1, 2-16:1) → phosphate + diglyceride (1-16:1, 2-16:1)  (vacuolar membrane)
   Genes: DPP1 [A0A1G4M6Q2_LACFM]

358. DGPP phosphatase (1-18:0, 2-16:1), vacuolar membrane (r_3226), EC 3.1.3.4, 3.1.3.81
   H2O + 1,2-diacylglycerol 3-diphosphate (1-18:0, 2-16:1) → phosphate + phosphatidate (1-18:0, 2-16:1) + H+  (vacuolar membrane)
   Genes: DPP1 [A0A1G4M6Q2_LACFM]

359. PA phosphatase (1-18:0, 2-16:1), vacuolar membrane (r_2356), EC 3.1.3.4, 3.1.3.81
   H2O + phosphatidate (1-18:0, 2-16:1) → phosphate + diglyceride (1-18:0, 2-16:1)  (vacuolar membrane)
   Genes: DPP1 [A0A1G4M6Q2_LACFM]

360. DGPP phosphatase (1-18:1, 2-16:1), vacuolar membrane (r_3227), EC 3.1.3.4, 3.1.3.81
   H2O + 1,2-diacylglycerol 3-diphosphate (1-18:1, 2-16:1) → phosphate + phosphatidate (1-18:1, 2-16:1) + H+  (vacuolar membrane)
   Genes: DPP1 [A0A1G4M6Q2_LACFM]

361. PA phosphatase (1-18:1, 2-16:1), vacuolar membrane (r_2358), EC 3.1.3.4, 3.1.3.81
   H2O + phosphatidate (1-18:1, 2-16:1) → phosphate + diglyceride (1-18:1, 2-16:1)  (vacuolar membrane)
   Genes: DPP1 [A0A1G4M6Q2_LACFM]

362. DGPP phosphatase (1-16:0, 2-18:1), vacuolar membrane (r_3228), EC 3.1.3.4, 3.1.3.81
   H2O + 1,2-diacylglycerol 3-diphosphate (1-16:0, 2-18:1) → phosphate + phosphatidate (1-16:0, 2-18:1) + H+  (vacuolar membrane)
   Genes: DPP1 [A0A1G4M6Q2_LACFM]

363. PA phosphatase (1-16:0, 2-18:1), vacuolar membrane (r_2353), EC 3.1.3.4, 3.1.3.81
   H2O + phosphatidate (1-16:0, 2-18:1) → phosphate + diglyceride (1-16:0, 2-18:1)  (vacuolar membrane)
   Genes: DPP1 [A0A1G4M6Q2_LACFM]

364. DGPP phosphatase (1-16:1, 2-18:1), vacuolar membrane (r_3229), EC 3.1.3.4, 3.1.3.81
   H2O + 1,2-diacylglycerol 3-diphosphate (1-16:1, 2-18:1) → phosphate + phosphatidate (1-16:1, 2-18:1) + H+  (vacuolar membrane)
   Genes: DPP1 [A0A1G4M6Q2_LACFM]

365. PA phosphatase (1-16:1, 2-18:1), vacuolar membrane (r_2355), EC 3.1.3.4, 3.1.3.81
   H2O + phosphatidate (1-16:1, 2-18:1) → phosphate + diglyceride (1-16:1, 2-18:1)  (vacuolar membrane)
   Genes: DPP1 [A0A1G4M6Q2_LACFM]

366. DGPP phosphatase (1-18:0, 2-18:1), vacuolar membrane (r_3230), EC 3.1.3.4, 3.1.3.81
   H2O + 1,2-diacylglycerol 3-diphosphate (1-18:0, 2-18:1) → phosphate + phosphatidate (1-18:0, 2-18:1) + H+  (vacuolar membrane)
   Genes: DPP1 [A0A1G4M6Q2_LACFM]

367. PA phosphatase (1-18:0, 2-18:1), vacuolar membrane (r_2357), EC 3.1.3.4, 3.1.3.81
   H2O + phosphatidate (1-18:0, 2-18:1) → phosphate + diglyceride (1-18:0, 2-18:1)  (vacuolar membrane)
   Genes: DPP1 [A0A1G4M6Q2_LACFM]

368. DGPP phosphatase (1-18:1, 2-18:1), vacuolar membrane (r_3231), EC 3.1.3.4, 3.1.3.81
   H2O + 1,2-diacylglycerol 3-diphosphate (1-18:1, 2-18:1) → phosphate + phosphatidate (1-18:1, 2-18:1) + H+  (vacuolar membrane)
   Genes: DPP1 [A0A1G4M6Q2_LACFM]

369. PA phosphatase (1-18:1, 2-18:1), vacuolar membrane (r_2359), EC 3.1.3.4, 3.1.3.81
   H2O + phosphatidate (1-18:1, 2-18:1) → phosphate + diglyceride (1-18:1, 2-18:1)  (vacuolar membrane)
   Genes: DPP1 [A0A1G4M6Q2_LACFM]

370. lysoPA phosphatase (16:0), vacuolar membrane (r_3244), EC 3.1.3.4, 3.1.3.81
   H2O + 1-acyl-sn-glycerol 3-phosphate (16:0) → phosphate + 1-monoglyceride (16:0)  (vacuolar membrane)
   Genes: DPP1 [A0A1G4M6Q2_LACFM]

371. lysoPA phosphatase (16:1), vacuolar membrane (r_3245), EC 3.1.3.4, 3.1.3.81
   H2O + 1-acyl-sn-glycerol 3-phosphate (16:1) → phosphate + 1-monoglyceride (16:1)  (vacuolar membrane)
   Genes: DPP1 [A0A1G4M6Q2_LACFM]

372. lysoPA phosphatase (18:0), vacuolar membrane (r_3246), EC 3.1.3.4, 3.1.3.81
   H2O + 1-acyl-sn-glycerol 3-phosphate (18:0) → phosphate + 1-monoglyceride (18:0)  (vacuolar membrane)
   Genes: DPP1 [A0A1G4M6Q2_LACFM]

373. lysoPA phosphatase (18:1), vacuolar membrane (r_3247), EC 3.1.3.4, 3.1.3.81
   H2O + 1-acyl-sn-glycerol 3-phosphate (18:1) → phosphate + 1-monoglyceride (18:1)  (vacuolar membrane)
   Genes: DPP1 [A0A1G4M6Q2_LACFM]

374. TAG lipase (1-16:0, 2-16:1, 3-16:0), lipid particle (r_3264), EC 3.1.1.-, 3.1.1.3
   triglyceride (1-16:0, 2-16:1, 3-16:0) + H2O → H+ + palmitate + diglyceride (1-16:0, 2-16:1)  (lipid particle)
   Genes: LDH1 [A0A1G4MIK0_LACFM] or TGL4 [A0A1G4MEB2_LACFM] or TGL3 [A0A1G4MDV1_LACFM] or TGL5 [YOR081C] or ATG15 [A0A1G4M917_LACFM]

375. DAG lipase (1-16:0, 2-16:1), lipid particle (r_3296), EC 3.1.1.3
   diglyceride (1-16:0, 2-16:1) + H2O → H+ + palmitoleate + 1-monoglyceride (16:0)  (lipid particle)
   Genes: TGL3 [A0A1G4MDV1_LACFM]

376. MAG lipase (1-16:0), lipid particle (r_3308), EC 3.1.1.23
   H2O + 1-monoglyceride (16:0) → H+ + palmitate + glycerol  (lipid particle)
   Genes: YJU3 [A0A1G4MFG3_LACFM]

377. TAG lipase (1-16:0, 2-16:1, 3-16:1), lipid particle (r_3265), EC 3.1.1.-, 3.1.1.3
   triglyceride (1-16:0, 2-16:1, 3-16:1) + H2O → H+ + palmitoleate + diglyceride (1-16:0, 2-16:1)  (lipid particle)
   Genes: LDH1 [A0A1G4MIK0_LACFM] or TGL4 [A0A1G4MEB2_LACFM] or TGL3 [A0A1G4MDV1_LACFM] or TGL5 [YOR081C]

378. TAG lipase (1-16:0, 2-16:1, 3-18:0), lipid particle (r_3266), EC 3.1.1.-, 3.1.1.3
   triglyceride (1-16:0, 2-16:1, 3-18:0) + H2O → H+ + stearate + diglyceride (1-16:0, 2-16:1)  (lipid particle)
   Genes: LDH1 [A0A1G4MIK0_LACFM] or TGL4 [A0A1G4MEB2_LACFM] or TGL3 [A0A1G4MDV1_LACFM] or TGL5 [YOR081C]

379. TAG lipase (1-16:0, 2-16:1, 3-18:1), lipid particle (r_3267), EC 3.1.1.-, 3.1.1.3
   triglyceride (1-16:0, 2-16:1, 3-18:1) + H2O → H+ + oleate + diglyceride (1-16:0, 2-16:1)  (lipid particle)
   Genes: LDH1 [A0A1G4MIK0_LACFM] or TGL4 [A0A1G4MEB2_LACFM] or TGL3 [A0A1G4MDV1_LACFM] or TGL5 [YOR081C]

380. TAG lipase (1-16:1, 2-16:1, 3-16:0), lipid particle (r_3268), EC 3.1.1.-, 3.1.1.3
   triglyceride (1-16:1, 2-16:1, 3-16:0) + H2O → H+ + palmitate + diglyceride (1-16:1, 2-16:1)  (lipid particle)
   Genes: LDH1 [A0A1G4MIK0_LACFM] or TGL4 [A0A1G4MEB2_LACFM] or TGL3 [A0A1G4MDV1_LACFM] or TGL5 [YOR081C]

381. DAG lipase (1-16:1, 2-16:1), lipid particle (r_3297), EC 3.1.1.3
   diglyceride (1-16:1, 2-16:1) + H2O → H+ + palmitoleate + 1-monoglyceride (16:1)  (lipid particle)
   Genes: ATG15 [A0A1G4M917_LACFM] or TGL3 [A0A1G4MDV1_LACFM]

382. MAG lipase (1-16:1), lipid particle (r_3309), EC 3.1.1.23
   H2O + 1-monoglyceride (16:1) → H+ + palmitoleate + glycerol  (lipid particle)
   Genes: YJU3 [A0A1G4MFG3_LACFM]

383. TAG lipase (1-16:1, 2-16:1, 3-16:1), lipid particle (r_3269), EC 3.1.1.-, 3.1.1.3
   triglyceride (1-16:1, 2-16:1, 3-16:1) + H2O → H+ + palmitoleate + diglyceride (1-16:1, 2-16:1)  (lipid particle)
   Genes: LDH1 [A0A1G4MIK0_LACFM] or TGL4 [A0A1G4MEB2_LACFM] or TGL3 [A0A1G4MDV1_LACFM] or TGL5 [YOR081C]

384. TAG lipase (1-16:1, 2-16:1, 3-18:0), lipid particle (r_3270), EC 3.1.1.-, 3.1.1.3
   triglyceride (1-16:1, 2-16:1, 3-18:0) + H2O → H+ + stearate + diglyceride (1-16:1, 2-16:1)  (lipid particle)
   Genes: LDH1 [A0A1G4MIK0_LACFM] or TGL4 [A0A1G4MEB2_LACFM] or TGL3 [A0A1G4MDV1_LACFM] or TGL5 [YOR081C]

385. TAG lipase (1-16:1, 2-16:1, 3-18:1), lipid particle (r_3271), EC 3.1.1.-, 3.1.1.3
   triglyceride (1-16:1, 2-16:1, 3-18:1) + H2O → H+ + oleate + diglyceride (1-16:1, 2-16:1)  (lipid particle)
   Genes: LDH1 [A0A1G4MIK0_LACFM] or TGL4 [A0A1G4MEB2_LACFM] or TGL3 [A0A1G4MDV1_LACFM] or TGL5 [YOR081C]

386. TAG lipase (1-18:0, 2-16:1, 3-16:0), lipid particle (r_3272), EC 3.1.1.-, 3.1.1.3
   triglyceride (1-18:0, 2-16:1, 3-16:0) + H2O → H+ + palmitate + diglyceride (1-18:0, 2-16:1)  (lipid particle)
   Genes: LDH1 [A0A1G4MIK0_LACFM] or TGL4 [A0A1G4MEB2_LACFM] or TGL3 [A0A1G4MDV1_LACFM] or TGL5 [YOR081C]

387. DAG lipase (1-18:0, 2-16:1), lipid particle (r_3298), EC 3.1.1.3
   diglyceride (1-18:0, 2-16:1) + H2O → H+ + palmitoleate + 1-monoglyceride (18:0)  (lipid particle)
   Genes: TGL3 [A0A1G4MDV1_LACFM]

388. MAG lipase (1-18:0), lipid particle (r_3310), EC 3.1.1.23
   H2O + 1-monoglyceride (18:0) → H+ + stearate + glycerol  (lipid particle)
   Genes: YJU3 [A0A1G4MFG3_LACFM]

389. TAG lipase (1-18:0, 2-16:1, 3-16:1), lipid particle (r_3273), EC 3.1.1.-, 3.1.1.3
   triglyceride (1-18:0, 2-16:1, 3-16:1) + H2O → H+ + palmitoleate + diglyceride (1-18:0, 2-16:1)  (lipid particle)
   Genes: LDH1 [A0A1G4MIK0_LACFM] or TGL4 [A0A1G4MEB2_LACFM] or TGL3 [A0A1G4MDV1_LACFM] or TGL5 [YOR081C]

390. TAG lipase (1-18:0, 2-16:1, 3-18:0), lipid particle (r_3274), EC 3.1.1.-, 3.1.1.3
   triglyceride (1-18:0, 2-16:1, 3-18:0) + H2O → H+ + stearate + diglyceride (1-18:0, 2-16:1)  (lipid particle)
   Genes: LDH1 [A0A1G4MIK0_LACFM] or TGL4 [A0A1G4MEB2_LACFM] or TGL3 [A0A1G4MDV1_LACFM] or TGL5 [YOR081C]

391. TAG lipase (1-18:0, 2-16:1, 3-18:1), lipid particle (r_3275), EC 3.1.1.-, 3.1.1.3
   triglyceride (1-18:0, 2-16:1, 3-18:1) + H2O → H+ + oleate + diglyceride (1-18:0, 2-16:1)  (lipid particle)
   Genes: LDH1 [A0A1G4MIK0_LACFM] or TGL4 [A0A1G4MEB2_LACFM] or TGL3 [A0A1G4MDV1_LACFM] or TGL5 [YOR081C]

392. TAG lipase (1-18:1, 2-16:1, 3-16:0), lipid particle (r_3276), EC 3.1.1.-, 3.1.1.3
   triglyceride (1-18:1, 2-16:1, 3-16:0) + H2O → H+ + palmitate + diglyceride (1-18:1, 2-16:1)  (lipid particle)
   Genes: LDH1 [A0A1G4MIK0_LACFM] or TGL4 [A0A1G4MEB2_LACFM] or TGL3 [A0A1G4MDV1_LACFM] or TGL5 [YOR081C]

393. DAG lipase (1-18:1, 2-16:1), lipid particle (r_3299), EC 3.1.1.3
   diglyceride (1-18:1, 2-16:1) + H2O → H+ + palmitoleate + 1-monoglyceride (18:1)  (lipid particle)
   Genes: TGL3 [A0A1G4MDV1_LACFM]

394. MAG lipase (1-18:1), lipid particle (r_3311), EC 3.1.1.23
   H2O + 1-monoglyceride (18:1) → H+ + oleate + glycerol  (lipid particle)
   Genes: YJU3 [A0A1G4MFG3_LACFM]

395. TAG lipase (1-18:1, 2-16:1, 3-16:1), lipid particle (r_3277), EC 3.1.1.-, 3.1.1.3
   triglyceride (1-18:1, 2-16:1, 3-16:1) + H2O → H+ + palmitoleate + diglyceride (1-18:1, 2-16:1)  (lipid particle)
   Genes: LDH1 [A0A1G4MIK0_LACFM] or TGL4 [A0A1G4MEB2_LACFM] or TGL3 [A0A1G4MDV1_LACFM] or TGL5 [YOR081C]

396. TAG lipase (1-18:1, 2-16:1, 3-18:0), lipid particle (r_3278), EC 3.1.1.-, 3.1.1.3
   triglyceride (1-18:1, 2-16:1, 3-18:0) + H2O → H+ + stearate + diglyceride (1-18:1, 2-16:1)  (lipid particle)
   Genes: LDH1 [A0A1G4MIK0_LACFM] or TGL4 [A0A1G4MEB2_LACFM] or TGL3 [A0A1G4MDV1_LACFM] or TGL5 [YOR081C]

397. TAG lipase (1-18:1, 2-16:1, 3-18:1), lipid particle (r_3279), EC 3.1.1.-, 3.1.1.3
   triglyceride (1-18:1, 2-16:1, 3-18:1) + H2O → H+ + oleate + diglyceride (1-18:1, 2-16:1)  (lipid particle)
   Genes: LDH1 [A0A1G4MIK0_LACFM] or TGL4 [A0A1G4MEB2_LACFM] or TGL3 [A0A1G4MDV1_LACFM] or TGL5 [YOR081C]

398. TAG lipase (1-16:0, 2-18:1, 3-16:0), lipid particle (r_3280), EC 3.1.1.-, 3.1.1.3
   triglyceride (1-16:0, 2-18:1, 3-16:0) + H2O → H+ + palmitate + diglyceride (1-16:0, 2-18:1)  (lipid particle)
   Genes: LDH1 [A0A1G4MIK0_LACFM] or TGL4 [A0A1G4MEB2_LACFM] or TGL3 [A0A1G4MDV1_LACFM] or TGL5 [YOR081C]

399. DAG lipase (1-16:0, 2-18:1), lipid particle (r_3300), EC 3.1.1.3
   diglyceride (1-16:0, 2-18:1) + H2O → H+ + oleate + 1-monoglyceride (16:0)  (lipid particle)
   Genes: TGL3 [A0A1G4MDV1_LACFM]

400. TAG lipase (1-16:0, 2-18:1, 3-16:1), lipid particle (r_3281), EC 3.1.1.-, 3.1.1.3
   triglyceride (1-16:0, 2-18:1, 3-16:1) + H2O → H+ + palmitoleate + diglyceride (1-16:0, 2-18:1)  (lipid particle)
   Genes: LDH1 [A0A1G4MIK0_LACFM] or TGL4 [A0A1G4MEB2_LACFM] or TGL3 [A0A1G4MDV1_LACFM] or TGL5 [YOR081C]

401. TAG lipase (1-16:0, 2-18:1, 3-18:0), lipid particle (r_3282), EC 3.1.1.-, 3.1.1.3
   triglyceride (1-16:0, 2-18:1, 3-18:0) + H2O → H+ + stearate + diglyceride (1-16:0, 2-18:1)  (lipid particle)
   Genes: LDH1 [A0A1G4MIK0_LACFM] or TGL4 [A0A1G4MEB2_LACFM] or TGL3 [A0A1G4MDV1_LACFM] or TGL5 [YOR081C]

402. TAG lipase (1-16:0, 2-18:1, 3-18:1), lipid particle (r_3283), EC 3.1.1.-, 3.1.1.3
   triglyceride (1-16:0, 2-18:1, 3-18:1) + H2O → H+ + oleate + diglyceride (1-16:0, 2-18:1)  (lipid particle)
   Genes: LDH1 [A0A1G4MIK0_LACFM] or TGL4 [A0A1G4MEB2_LACFM] or TGL3 [A0A1G4MDV1_LACFM] or TGL5 [YOR081C]

403. TAG lipase (1-16:1, 2-18:1, 3-16:0), lipid particle (r_3284), EC 3.1.1.-, 3.1.1.3
   triglyceride (1-16:1, 2-18:1, 3-16:0) + H2O → H+ + palmitate + diglyceride (1-16:1, 2-18:1)  (lipid particle)
   Genes: LDH1 [A0A1G4MIK0_LACFM] or TGL4 [A0A1G4MEB2_LACFM] or TGL3 [A0A1G4MDV1_LACFM] or TGL5 [YOR081C]

404. DAG lipase (1-16:1, 2-18:1), lipid particle (r_3301), EC 3.1.1.3
   diglyceride (1-16:1, 2-18:1) + H2O → H+ + oleate + 1-monoglyceride (16:1)  (lipid particle)
   Genes: TGL3 [A0A1G4MDV1_LACFM]

405. TAG lipase (1-16:1, 2-18:1, 3-16:1), lipid particle (r_3285), EC 3.1.1.-, 3.1.1.3
   triglyceride (1-16:1, 2-18:1, 3-16:1) + H2O → H+ + palmitoleate + diglyceride (1-16:1, 2-18:1)  (lipid particle)
   Genes: LDH1 [A0A1G4MIK0_LACFM] or TGL4 [A0A1G4MEB2_LACFM] or TGL3 [A0A1G4MDV1_LACFM] or TGL5 [YOR081C]

406. TAG lipase (1-16:1, 2-18:1, 3-18:0), lipid particle (r_3286), EC 3.1.1.-, 3.1.1.3
   triglyceride (1-16:1, 2-18:1, 3-18:0) + H2O → H+ + stearate + diglyceride (1-16:1, 2-18:1)  (lipid particle)
   Genes: LDH1 [A0A1G4MIK0_LACFM] or TGL4 [A0A1G4MEB2_LACFM] or TGL3 [A0A1G4MDV1_LACFM] or TGL5 [YOR081C]

407. TAG lipase (1-16:1, 2-18:1, 3-18:1), lipid particle (r_3287), EC 3.1.1.-, 3.1.1.3
   triglyceride (1-16:1, 2-18:1, 3-18:1) + H2O → H+ + oleate + diglyceride (1-16:1, 2-18:1)  (lipid particle)
   Genes: LDH1 [A0A1G4MIK0_LACFM] or TGL4 [A0A1G4MEB2_LACFM] or TGL3 [A0A1G4MDV1_LACFM] or TGL5 [YOR081C]

408. TAG lipase (1-18:0, 2-18:1, 3-16:0), lipid particle (r_3288), EC 3.1.1.-, 3.1.1.3
   triglyceride (1-18:0, 2-18:1, 3-16:0) + H2O → H+ + palmitate + diglyceride (1-18:0, 2-18:1)  (lipid particle)
   Genes: LDH1 [A0A1G4MIK0_LACFM] or TGL4 [A0A1G4MEB2_LACFM] or TGL3 [A0A1G4MDV1_LACFM] or TGL5 [YOR081C]

409. DAG lipase (1-18:0, 2-18:1), lipid particle (r_3302), EC 3.1.1.3
   diglyceride (1-18:0, 2-18:1) + H2O → H+ + oleate + 1-monoglyceride (18:0)  (lipid particle)
   Genes: TGL3 [A0A1G4MDV1_LACFM]

410. TAG lipase (1-18:0, 2-18:1, 3-16:1), lipid particle (r_3289), EC 3.1.1.-, 3.1.1.3
   triglyceride (1-18:0, 2-18:1, 3-16:1) + H2O → H+ + palmitoleate + diglyceride (1-18:0, 2-18:1)  (lipid particle)
   Genes: LDH1 [A0A1G4MIK0_LACFM] or TGL4 [A0A1G4MEB2_LACFM] or TGL3 [A0A1G4MDV1_LACFM] or TGL5 [YOR081C]

411. TAG lipase (1-18:0, 2-18:1, 3-18:0), lipid particle (r_3290), EC 3.1.1.-, 3.1.1.3
   triglyceride (1-18:0, 2-18:1, 3-18:0) + H2O → H+ + stearate + diglyceride (1-18:0, 2-18:1)  (lipid particle)
   Genes: LDH1 [A0A1G4MIK0_LACFM] or TGL4 [A0A1G4MEB2_LACFM] or TGL3 [A0A1G4MDV1_LACFM] or TGL5 [YOR081C]

412. TAG lipase (1-18:0, 2-18:1, 3-18:1), lipid particle (r_3291), EC 3.1.1.-, 3.1.1.3
   triglyceride (1-18:0, 2-18:1, 3-18:1) + H2O → H+ + oleate + diglyceride (1-18:0, 2-18:1)  (lipid particle)
   Genes: LDH1 [A0A1G4MIK0_LACFM] or TGL4 [A0A1G4MEB2_LACFM] or TGL3 [A0A1G4MDV1_LACFM] or TGL5 [YOR081C]

413. TAG lipase (1-18:1, 2-18:1, 3-16:0), lipid particle (r_3292), EC 3.1.1.-, 3.1.1.3
   triglyceride (1-18:1, 2-18:1, 3-16:0) + H2O → H+ + palmitate + diglyceride (1-18:1, 2-18:1)  (lipid particle)
   Genes: LDH1 [A0A1G4MIK0_LACFM] or TGL4 [A0A1G4MEB2_LACFM] or TGL3 [A0A1G4MDV1_LACFM] or TGL5 [YOR081C]

414. DAG lipase (1-18:1, 2-18:1), lipid particle (r_3303), EC 3.1.1.3
   diglyceride (1-18:1, 2-18:1) + H2O → H+ + oleate + 1-monoglyceride (18:1)  (lipid particle)
   Genes: TGL3 [A0A1G4MDV1_LACFM]

415. TAG lipase (1-18:1, 2-18:1, 3-16:1), lipid particle (r_3293), EC 3.1.1.-, 3.1.1.3
   triglyceride (1-18:1, 2-18:1, 3-16:1) + H2O → H+ + palmitoleate + diglyceride (1-18:1, 2-18:1)  (lipid particle)
   Genes: LDH1 [A0A1G4MIK0_LACFM] or TGL4 [A0A1G4MEB2_LACFM] or TGL3 [A0A1G4MDV1_LACFM] or TGL5 [YOR081C]

416. TAG lipase (1-18:1, 2-18:1, 3-18:0), lipid particle (r_3294), EC 3.1.1.-, 3.1.1.3
   triglyceride (1-18:1, 2-18:1, 3-18:0) + H2O → H+ + stearate + diglyceride (1-18:1, 2-18:1)  (lipid particle)
   Genes: LDH1 [A0A1G4MIK0_LACFM] or TGL4 [A0A1G4MEB2_LACFM] or TGL3 [A0A1G4MDV1_LACFM] or TGL5 [YOR081C]

417. TAG lipase (1-18:1, 2-18:1, 3-18:1), lipid particle (r_3295), EC 3.1.1.-, 3.1.1.3
   triglyceride (1-18:1, 2-18:1, 3-18:1) + H2O → H+ + oleate + diglyceride (1-18:1, 2-18:1)  (lipid particle)
   Genes: LDH1 [A0A1G4MIK0_LACFM] or TGL4 [A0A1G4MEB2_LACFM] or TGL3 [A0A1G4MDV1_LACFM] or TGL5 [YOR081C]

418. DAG lipase (1-16:0, 2-18:1), mitochondrion (r_3304), EC 3.1.1.3
   H2O + diglyceride (1-16:0, 2-18:1) → H+ + 1-monoglyceride (16:0) + oleate  (mitochondrion)
   Genes: TGL2 [A0A1G4MGY2_LACFM]

419. DAG lipase (1-16:1, 2-18:1), mitochondrion (r_3305), EC 3.1.1.3
   H2O + diglyceride (1-16:1, 2-18:1) → H+ + oleate + 1-monoglyceride (16:1)  (mitochondrion)
   Genes: TGL2 [A0A1G4MGY2_LACFM]

420. DAG lipase (1-18:0, 2-18:1), mitochondrion (r_3306), EC 3.1.1.3
   H2O + diglyceride (1-18:0, 2-18:1) → H+ + oleate + 1-monoglyceride (18:0)  (mitochondrion)
   Genes: TGL2 [A0A1G4MGY2_LACFM]

421. DAG lipase (1-18:1, 2-18:1), mitochondrion (r_3307), EC 3.1.1.3
   H2O + diglyceride (1-18:1, 2-18:1) → H+ + oleate + 1-monoglyceride (18:1)  (mitochondrion)
   Genes: TGL2 [A0A1G4MGY2_LACFM]

422. PC phospholipase A2 (1-16:0, 2-16:1), lipid particle (r_3316), EC 3.1.1.3
   H2O + phosphatidylcholine (1-16:0, 2-16:1) → H+ + palmitoleate + 1-acylglycerophosphocholine (16:0)  (lipid particle)
   Genes: TGL4 [A0A1G4MEB2_LACFM]

423. PC phospholipase A2 (1-16:1, 2-16:1), lipid particle (r_3317), EC 3.1.1.3
   H2O + phosphatidylcholine (1-16:1, 2-16:1) → H+ + palmitoleate + 1-acylglycerophosphocholine (16:1)  (lipid particle)
   Genes: TGL4 [A0A1G4MEB2_LACFM]

424. PC phospholipase A2 (1-18:0, 2-16:1), lipid particle (r_3318), EC 3.1.1.3
   H2O + phosphatidylcholine (1-18:0, 2-16:1) → H+ + palmitoleate + 1-acylglycerophosphocholine (18:0)  (lipid particle)
   Genes: TGL4 [A0A1G4MEB2_LACFM]

425. PC phospholipase A2 (1-18:1, 2-16:1), lipid particle (r_3319), EC 3.1.1.3
   H2O + phosphatidylcholine (1-18:1, 2-16:1) → H+ + palmitoleate + 1-acylglycerophosphocholine (18:1)  (lipid particle)
   Genes: TGL4 [A0A1G4MEB2_LACFM]

426. PC phospholipase A2 (1-16:0, 2-18:1), lipid particle (r_3320), EC 3.1.1.3
   H2O + phosphatidylcholine (1-16:0, 2-18:1) → H+ + oleate + 1-acylglycerophosphocholine (16:0)  (lipid particle)
   Genes: TGL4 [A0A1G4MEB2_LACFM]

427. PC phospholipase A2 (1-16:1, 2-18:1), lipid particle (r_3321), EC 3.1.1.3
   H2O + phosphatidylcholine (1-16:1, 2-18:1) → H+ + oleate + 1-acylglycerophosphocholine (16:1)  (lipid particle)
   Genes: TGL4 [A0A1G4MEB2_LACFM]

428. PC phospholipase A2 (1-18:0, 2-18:1), lipid particle (r_3322), EC 3.1.1.3
   H2O + phosphatidylcholine (1-18:0, 2-18:1) → H+ + oleate + 1-acylglycerophosphocholine (18:0)  (lipid particle)
   Genes: TGL4 [A0A1G4MEB2_LACFM]

429. PC phospholipase A2 (1-18:1, 2-18:1), lipid particle (r_3323), EC 3.1.1.3
   H2O + phosphatidylcholine (1-18:1, 2-18:1) → H+ + oleate + 1-acylglycerophosphocholine (18:1)  (lipid particle)
   Genes: TGL4 [A0A1G4MEB2_LACFM]

430. PE phospholipase A2 (1-16:0, 2-16:1), lipid particle (r_3324), EC 3.1.1.3
   H2O + phosphatidylethanolamine (1-16:0, 2-16:1) → H+ + palmitoleate + 1-acylglycerophosphoethanolamine (16:0)  (lipid particle)
   Genes: TGL4 [A0A1G4MEB2_LACFM]

431. lysoPE (1-16:0) oleoyl-CoA acyltransferase, lipid particle (r_3312), EC 3.1.1.3
   oleoyl-CoA + 1-acylglycerophosphoethanolamine (16:0) → CoA + phosphatidylethanolamine (1-16:0, 2-18:1)  (lipid particle)
   Genes: TGL3 [A0A1G4MDV1_LACFM]

432. PE phospholipase A2 (1-16:0, 2-18:1), lipid particle (r_3328), EC 3.1.1.3
   H2O + phosphatidylethanolamine (1-16:0, 2-18:1) → H+ + oleate + 1-acylglycerophosphoethanolamine (16:0)  (lipid particle)
   Genes: TGL4 [A0A1G4MEB2_LACFM]

433. PE phospholipase A2 (1-16:1, 2-16:1), lipid particle (r_3325), EC 3.1.1.3
   H2O + phosphatidylethanolamine (1-16:1, 2-16:1) → H+ + palmitoleate + 1-acylglycerophosphoethanolamine (16:1)  (lipid particle)
   Genes: TGL4 [A0A1G4MEB2_LACFM]

434. lysoPE (1-16:1) oleoyl-CoA acyltransferase, lipid particle (r_3313), EC 3.1.1.3
   oleoyl-CoA + 1-acylglycerophosphoethanolamine (16:1) → CoA + phosphatidylethanolamine (1-16:1, 2-18:1)  (lipid particle)
   Genes: TGL3 [A0A1G4MDV1_LACFM]

435. PE phospholipase A2 (1-16:1, 2-18:1), lipid particle (r_3329), EC 3.1.1.3
   H2O + phosphatidylethanolamine (1-16:1, 2-18:1) → H+ + oleate + 1-acylglycerophosphoethanolamine (16:1)  (lipid particle)
   Genes: TGL4 [A0A1G4MEB2_LACFM]

436. PE phospholipase A2 (1-18:0, 2-16:1), lipid particle (r_3326), EC 3.1.1.3
   H2O + phosphatidylethanolamine (1-18:0, 2-16:1) → H+ + palmitoleate + 1-acylglycerophosphoethanolamine (18:0)  (lipid particle)
   Genes: TGL4 [A0A1G4MEB2_LACFM]

437. lysoPE (1-18:0) oleoyl-CoA acyltransferase, lipid particle (r_3314), EC 3.1.1.3
   oleoyl-CoA + 1-acylglycerophosphoethanolamine (18:0) → CoA + phosphatidylethanolamine (1-18:0, 2-18:1)  (lipid particle)
   Genes: TGL3 [A0A1G4MDV1_LACFM]

438. PE phospholipase A2 (1-18:0, 2-18:1), lipid particle (r_3330), EC 3.1.1.3
   H2O + phosphatidylethanolamine (1-18:0, 2-18:1) → H+ + oleate + 1-acylglycerophosphoethanolamine (18:0)  (lipid particle)
   Genes: TGL4 [A0A1G4MEB2_LACFM]

439. PE phospholipase A2 (1-18:1, 2-16:1), lipid particle (r_3327), EC 3.1.1.3
   H2O + phosphatidylethanolamine (1-18:1, 2-16:1) → H+ + palmitoleate + 1-acylglycerophosphoethanolamine (18:1)  (lipid particle)
   Genes: TGL4 [A0A1G4MEB2_LACFM]

440. lysoPE (1-18:1) oleoyl-CoA acyltransferase, lipid particle (r_3315), EC 3.1.1.3
   oleoyl-CoA + 1-acylglycerophosphoethanolamine (18:1) → CoA + phosphatidylethanolamine (1-18:1, 2-18:1)  (lipid particle)
   Genes: TGL3 [A0A1G4MDV1_LACFM]

441. PE phospholipase A2 (1-18:1, 2-18:1), lipid particle (r_3331), EC 3.1.1.3
   H2O + phosphatidylethanolamine (1-18:1, 2-18:1) → H+ + oleate + 1-acylglycerophosphoethanolamine (18:1)  (lipid particle)
   Genes: TGL4 [A0A1G4MEB2_LACFM]

442. glycerol kinase (r_0488), EC 2.7.1.30
   ATP + glycerol → ADP + glycerol 3-phosphate + H+  (cytoplasm)
   Genes: GUT1 [A0A1G4MBE7_LACFM]

443. glycerol-3-phosphatase (r_0489), EC 3.1.3.21
   glycerol 3-phosphate + H2O → glycerol + phosphate  (cytoplasm)
   Genes: GPP2 [YER062C] or GPP1 [A0A1G4M6M9_LACFM]